EMBL GEMs Bifidobacterium subtile LMG 11597: Cofactor and Prosthetic Group Biosynthesis
Organism: Bifidobacterium subtile LMG 11597
56 reactions and 44 genes.
The model file names no subsystems; reactions are grouped by the subsystem or pathway that their identifiers have in BiGG, VMH, KEGG or MetaCyc, so a group may be only a fragment of its pathway.

1. 4-aminobenzoate synthase, EC 4.1.3.38
   4-amino-4-deoxychorismate -> 4-Aminobenzoate + H+ + Pyruvate  (cytosol)
   Genes: WP_024463384.1

2. Dihydropteroate synthase, EC 2.5.1.15
   4-Aminobenzoate + 6-hydroxymethyl-dihydropterin pyrophosphate -> Dihydropteroate + Diphosphate  (cytosol)

3. Dihydrofolate synthase, EC 6.3.2.17
   ATP + Dihydropteroate + L-Glutamate -> ADP + 7,8-Dihydrofolate + H+ + Phosphate  (cytosol)
   Genes: WP_024463513.1

4. Dihydrofolate reductase, EC 1.5.1.3
   7,8-Dihydrofolate + H+ + NADPH <-> NADP+ + 5,6,7,8-Tetrahydrofolate  (cytosol)
   Genes: WP_024464280.1

5. 1-deoxy-D-xylulose 5-phosphate synthase, EC 2.2.1.7
   Glyceraldehyde 3-phosphate + H+ + Pyruvate -> CO2 + 1-deoxy-D-xylulose 5-phosphate  (cytosol)

6. Thiazole phosphate synthesis
   ATP + L-Cysteine + 1-deoxy-D-xylulose 5-phosphate + L-Tyrosine -> 4-Methyl-5-(2-phosphoethyl)-thiazole + L-Alanine + AMP + CO2 + H+ + H2O + Diphosphate + 4-Hydroxy-benzyl alcohol  (cytosol)
   Genes: WP_024463107.1 or WP_081672655.1

7. Thiamine-phosphate diphosphorylase, EC 2.5.1.3
   2-Methyl-4-amino-5-hydroxymethylpyrimidine diphosphate + 4-Methyl-5-(2-phosphoethyl)-thiazole + H+ -> Diphosphate + Thiamin monophosphate  (cytosol)
   Genes: WP_024464093.1

8. Thiamine-phosphate kinase, EC 2.7.4.16
   ATP + Thiamin monophosphate -> ADP + Thiamine diphosphate  (cytosol)

9. Acidphosphatase, EC 3.1.3.2
   2 H2O + Thiamine diphosphate -> H+ + 2 Phosphate + Thiamin  (cytosol)

10. S-adenosylmethione:2-demthylmenaquinole methyltransferase (menaquinone 8), EC 2.1.1.163
   2-Demethylmenaquinol 8 + S-Adenosyl-L-methionine -> S-Adenosyl-L-homocysteine + H+ + Menaquinol 8  (cytosol)

11. 4-amino-2-methyl-5-phosphomethylpyrimidine synthetase
   5-amino-1-(5-phospho-D-ribosyl)imidazole + H2O + NAD+ -> 4-Amino-2-methyl-5-phosphomethylpyrimidine + 2 Formate + 3 H+ + NADH  (cytosol)
   Genes: WP_024463625.1

12. Phosphomethylpyrimidine kinase, EC 2.7.4.7
   4-Amino-2-methyl-5-phosphomethylpyrimidine + ATP -> 2-Methyl-4-amino-5-hydroxymethylpyrimidine diphosphate + ADP  (cytosol)
   Genes: WP_024462813.1 or WP_024464094.1

13. Erythrose 4-phosphate dehydrogenase, EC 1.2.1.72
   D-Erythrose 4-phosphate + H2O + NAD+ <-> 4-Phospho-D-erythronate + 2 H+ + NADH  (cytosol)

14. Erythronate 4-phosphate (4per) dehydrogenase, EC 1.1.1.290
   4-Phospho-D-erythronate + NAD+ <-> H+ + NADH + 2-Oxo-3-hydroxy-4-phosphobutanoate  (cytosol)

15. O-Phospho-4-hydroxy-L-threonine:2-oxoglutarate aminotransferase, EC 2.6.1.52
   L-Glutamate + 2-Oxo-3-hydroxy-4-phosphobutanoate <-> 2-Oxoglutarate + O-Phospho-4-hydroxy-L-threonine  (cytosol)
   Genes: WP_024464273.1

16. 4-Hydroxy-L-threonine synthase, EC 4.2.3.1
   H2O + O-Phospho-4-hydroxy-L-threonine -> 4-Hydroxy-L-threonine + Phosphate  (cytosol)
   Genes: WP_024464013.1

17. 4-Hydroxy-L-threonine kinase, EC 2.7.1
   4-Hydroxy-L-threonine + ATP -> ADP + H+ + O-Phospho-4-hydroxy-L-threonine  (cytosol)

18. FAD reductase, EC 1.5.1.45
   FAD + H+ + NADH -> FADH2 + NAD+  (cytosol)
   Genes: WP_024464092.1

19. Glutathione oxidoreductase, EC 1.8.1.7
   Oxidized glutathione + H+ + NADPH <-> 2 Reduced glutathione + NADP+  (cytosol)

20. GTP cyclohydrolase I, EC 3.5.4.16
   GTP + H2O -> 2-Amino-4-hydroxy-6-(erythro-1,2,3-trihydroxypropyl)dihydropteridine triphosphate + Formate + H+  (cytosol)

21. Dihydroneopterin triphosphate pyrophosphatase, EC 3.6.1.67
   2-Amino-4-hydroxy-6-(erythro-1,2,3-trihydroxypropyl)dihydropteridine triphosphate + H2O -> Dihydroneopterin monophosphate + H+ + Diphosphate  (cytosol)
   Genes: WP_024463390.1 or WP_024463515.1 or WP_024464624.1 or WP_033503253.1

22. Dihydroneopterin monophosphate dephosphorylase, EC 3.6.1.-
   Dihydroneopterin monophosphate + H2O -> Dihydroneopterin + Phosphate  (cytosol)
   Genes: WP_024463390.1 or WP_024464622.1 or WP_024464624.1 or WP_033503253.1

23. Dihydroneopterin aldolase reversible, EC 4.1.2.25
   Dihydroneopterin <-> 6-hydroxymethyl dihydropterin + Glycolaldehyde  (cytosol)

24. 6-hydroxymethyl-dihydropterin pyrophosphokinase, EC 2.7.6.3
   6-hydroxymethyl dihydropterin + ATP -> 6-hydroxymethyl-dihydropterin pyrophosphate + AMP + H+  (cytosol)
   Genes: WP_081672584.1

25. GTP diphosphokinase, EC 2.7.6.5
   ATP + GTP -> AMP + Guanosine 3'-diphosphate 5'-triphosphate + H+  (cytosol)
   Genes: WP_024463334.1 or WP_051246107.1

26. Guanosine 3'-diphosphate 5'-triphosphate 3'-diphosphatase, EC 3.1.7.2
   Guanosine 3'-diphosphate 5'-triphosphate + H2O -> GTP + Diphosphate  (cytosol)

27. Hydroxyethylthiazole kinase, EC 2.7.1.50
   4-Methyl-5-(2-hydroxyethyl)-thiazole + ATP -> 4-Methyl-5-(2-phosphoethyl)-thiazole + ADP + H+  (cytosol)
   Genes: WP_024463624.1 or WP_024464092.1

28. Hydroxymethylpyrimidine kinase (ATP), EC 2.7.1.49
   4-Amino-5-hydroxymethyl-2-methylpyrimidine + ATP -> 4-Amino-2-methyl-5-phosphomethylpyrimidine + ADP + H+  (cytosol)
   Genes: WP_024462813.1 or WP_024464094.1

29. Isopentenyl-diphosphate D-isomerase, EC 5.3.3.2
   Isopentenyl diphosphate <-> Dimethylallyl diphosphate  (cytosol)
   Genes: WP_081672628.1

30. Dimethylallyltranstransferase, EC 2.5.1.1
   Dimethylallyl diphosphate + Isopentenyl diphosphate -> Geranyl diphosphate + Diphosphate  (cytosol)
   Genes: WP_024463349.1 or WP_081672806.1

31. Geranyltranstransferase, EC 2.5.1.10
   Geranyl diphosphate + Isopentenyl diphosphate -> Farnesyl diphosphate + Diphosphate  (cytosol)
   Genes: WP_024463349.1 or WP_081672806.1

32. Octaprenyl pyrophosphate synthase, EC 2.5.1.90
   Farnesyl diphosphate + 5 Isopentenyl diphosphate -> All-trans-Octaprenyl diphosphate + 5 Diphosphate  (cytosol)
   Genes: WP_024463349.1 or WP_081672806.1

33. 1,4-dihydroxy-2-naphthoate octaprenyltransferase
   1,4-Dihydroxy-2-naphthoate + All-trans-Octaprenyl diphosphate -> 2-Demethylmenaquinone 8 + CO2 + H+ + Diphosphate  (cytosol)
   Genes: WP_033503182.1

34. S-adenosylmethione:2-demethylmenaquinone methyltransferase
   2-Demethylmenaquinone 8 + S-Adenosyl-L-methionine -> S-Adenosyl-L-homocysteine + H+ + Menaquinone 8  (cytosol)

35. 3-methyl-2-oxobutanoate hydroxymethyltransferase, EC 2.1.2.11
   3-Methyl-2-oxobutanoate + H2O + 5,10-Methylenetetrahydrofolate -> 2-Dehydropantoate + 5,6,7,8-Tetrahydrofolate  (cytosol)

36. 2-dehydropantoate 2-reductase, EC 1.1.1.169
   2-Dehydropantoate + H+ + NADPH -> NADP+ + (R)-Pantoate  (cytosol)
   Genes: WP_024463103.1 or WP_024463263.1 or WP_024464162.1

37. Pantothenate synthase, EC 6.3.2.1
   Beta-Alanine + ATP + (R)-Pantoate -> AMP + H+ + (R)-Pantothenate + Diphosphate  (cytosol)

38. Pantothenate kinase, EC 2.7.1.33
   ATP + (R)-Pantothenate -> D-4'-Phosphopantothenate + ADP + H+  (cytosol)
   Genes: WP_024463405.1

39. NAD diphosphatase, EC 3.6.1.9
   H2O + NAD+ -> AMP + 2 H+ + NMN  (cytosol)
   Genes: WP_024462656.1 or WP_024463762.1

40. Nicotinamide-nucleotide adenylyltransferase, EC 2.7.7.18
   ATP + H+ + NMN -> NAD+ + Diphosphate  (cytosol)

41. NAD kinase, EC 2.7.1.23
   ATP + NAD+ -> ADP + H+ + NADP+  (cytosol)
   Genes: WP_024464006.1

42. NAD synthase (nh3), EC 6.3.1.5
   ATP + Deamino-NAD+ + Ammonium -> AMP + H+ + NAD+ + Diphosphate  (cytosol)
   Genes: WP_024462729.1

43. Nicotinamidase, EC 3.5.1.19
   H2O + Nicotinamide -> Nicotinate + Ammonium  (cytosol)
   Genes: WP_024463455.1 or WP_024463456.1

44. Nicotinic acid mononucleotide pyrophosphorylase, EC 6.3.4.21
   ATP + H2O + Nicotinate + 5-Phospho-alpha-D-ribose 1-diphosphate -> ADP + Nicotinate D-ribonucleotide + Phosphate + Diphosphate  (cytosol)
   Genes: WP_024464382.1

45. Naphthoate synthase, EC 4.1.3.36
   O-Succinylbenzoyl-CoA -> CoA + 1,4-Dihydroxy-2-naphthoate  (cytosol)

46. Phosphopantothenoylcysteine decarboxylase, EC 4.1.1.36
   N-((R)-4-Phosphopantothenoyl)-L-cysteine + H+ -> CO2 + Pantetheine 4'-phosphate  (cytosol)

47. Pantetheine-phosphate adenylyltransferase, EC 2.7.7.3
   ATP + H+ + Pantetheine 4'-phosphate -> Dephospho-CoA + Diphosphate  (cytosol)
   Genes: WP_024464380.1

48. Dephospho-CoA kinase, EC 2.7.1.24
   ATP + Dephospho-CoA -> ADP + CoA + H+  (cytosol)
   Genes: WP_024462895.1

49. Riboflavin kinase, EC 2.7.1.26
   ATP + Riboflavin -> ADP + FMN + H+  (cytosol)
   Genes: WP_024464223.1

50. FMN adenylyltransferase, EC 2.7.7.2
   ATP + FMN + H+ -> FAD + Diphosphate  (cytosol)
   Genes: WP_024464223.1

51. FMN reductase, EC 1.5.1.42
   FMN + H+ + NADH -> Reduced FMN + NAD+  (cytosol)
   Genes: WP_024462666.1 or WP_024463447.1 or WP_081672680.1

52. FMN reductase, EC 1.5.1.39
   FMN + H+ + NADPH -> Reduced FMN + NADP+  (cytosol)
   Genes: WP_024463447.1 or WP_081672680.1

53. Hypothetical enyme, EC 3.1.3.74
   H2O + Pyridoxamine 5'-phosphate -> Phosphate + Pyridoxamine  (cytosol)
   Genes: WP_024463750.1

54. Pyridoxamine kinase, EC 2.7.1.35
   ATP + Pyridoxamine -> ADP + H+ + Pyridoxamine 5'-phosphate  (cytosol)

55. Pyridoxine 5-phosphate phosphatase, EC 3.1.3.74
   H2O + Pyridoxine 5'-phosphate -> Phosphate + Pyridoxine  (cytosol)
   Genes: WP_024463750.1 or WP_051245953.1

56. Pyridoxine kinase, EC 2.7.1.35
   ATP + Pyridoxine -> ADP + H+ + Pyridoxine 5'-phosphate  (cytosol)